Aromatic amino acid biosynthesis in Chitinimonas arctica R3-44

Genome GCF_007431345.1 (Betaproteobacteria); 18 of 23 orthologous groups present.

- AroGA, 3-deoxy-D-arabino-heptulosonate 7-phosphate (DAHP) synthase (COG2876; EC 2.5.1.54): FNU76_RS18125 (WP_144279496.1, 338 aa)
- AroG1, 3-deoxy-D-arabino-heptulosonate 7-phosphate (DAHP) synthase (COG0722; EC 2.5.1.54): FNU76_RS11710 (WP_144278368.1, 354 aa), FNU76_RS20195 (WP_144279874.1, 368 aa)
- AroB, 3-dehydroquinate synthetase (COG0337; EC 4.2.3.4): FNU76_RS09665 (WP_144278008.1, 355 aa)
- AroQ, 3-dehydroquinate dehydratase (COG0757; EC 4.2.1.10): FNU76_RS14520 (WP_144280691.1, 162 aa)
- AroE, Shikimate 5-dehydrogenase (COG0169; EC 1.1.1.25): FNU76_RS13170 (WP_144278628.1, 272 aa)
- AroK, Shikimate kinase (COG0703; EC 2.7.1.71): FNU76_RS09670 (WP_144278009.1, 181 aa)
- AroA, 5-enolpyruvylshikimate-3-phosphate synthase (COG0128; EC 2.5.1.19): FNU76_RS18055 (WP_144279482.1, 439 aa)
- AroC, Chorismate synthase (COG0082; EC 4.2.3.5): FNU76_RS21530 (WP_144280108.1, 366 aa)
- PheA, Chorismate mutase (COG1605; EC 5.4.99.5): FNU76_RS17805 (WP_144279436.1, 357 aa)
- PheA2, Prephenate dehydratase (COG0077; EC 4.2.1.51): FNU76_RS17805 (WP_144279436.1, 357 aa)
- TyrA, Prephenate dehydrogenase (COG0287; EC 1.3.1.12): FNU76_RS18135 (WP_144279498.1, 291 aa)
- TrpE, Anthranilate/para-aminobenzoate synthases component I (COG0147): FNU76_RS02210 (WP_143856184.1, 487 aa), FNU76_RS16900 (WP_144279276.1, 436 aa)
- PabA, Anthranilate/para-aminobenzoate synthase component II (glutamine amidotransferase) (COG0512): FNU76_RS02545 (WP_143856246.1, 189 aa)
- TrpD, Anthranilate phosphoribosyltransferase glycosyltransferase domain (COG0547; EC 2.4.2.18): FNU76_RS02555 (WP_143856248.1, 342 aa)
- TrpF, Phosphoribosylanthranilate isomerase (COG0135; EC 5.3.1.24): FNU76_RS02640 (WP_143856265.1, 206 aa)
- TrpC, Indole-3-glycerol phosphate synthase (COG0134; EC 4.1.1.48): FNU76_RS02560 (WP_143856249.1, 262 aa)
- TrpA, Tryptophan synthase alpha chain (COG0159; EC 4.2.1.20): FNU76_RS02630 (WP_143856263.1, 267 aa)
- TrpB, Tryptophan synthase beta chain (COG0133; EC 4.2.1.20): FNU76_RS02635 (WP_143856264.1, 407 aa)
Not found in this genome: AroG2 (COG3200), AroD (COG0710), AroK2 (COG1685), AroH (COG4401), TrpB2 (COG1350)
